Vitamin B12 metabolism in Jonquetella anthropi DSM 22815
Subsystem of AGORA2 Jonquetella anthropi DSM 22815, a genome-scale metabolic model of Jonquetella anthropi DSM 22815, version 2.01. It holds 24 reactions and 12 genes.
Reactions are grouped by the subsystem they have in other AGORA2 strains.

- ATP + Cobinamide + H+ <=> Adenosyl cobinamide + triphosphate(5-) in the cytoplasm. Cobinamide adenyltransferase (EC 2.5.1.17), encoded by JONANDRAFT_RS00265.
- Adenosyl cobinamide + ATP => Adenosyl cobinamide phosphate + ADP + H+ in the cytoplasm. Adenosyl cobinamide kinase (EC 2.7.1.156), encoded by JONANDRAFT_RS01710.
- Adenosyl cobinamide phosphate + GTP + H+ => Adenosine-GDP-cobinamide + Diphosphate in the cytoplasm. Adenosyl cobinamide phosphate guanyltransferase (EC 2.7.1.156), encoded by JONANDRAFT_RS01710.
- Adenosine-GDP-cobinamide + N1-(alpha-D-ribosyl)-5,6-dimethylbenzimidazole => Adenosylcobalamin + GMP + H+ in the cytoplasm. Adenosylcobalamin 5-phosphate synthase (EC 3.1.3.73), encoded by JONANDRAFT_RS01705.
- Adenosyl cobinamide + GTP => Adenosyl cobinamide phosphate + GDP + H+ in the cytoplasm. Adenosyl cobinamide kinase (GTP) (EC 2.7.1.156), encoded by JONANDRAFT_RS01710.
- cobalt-precorrin 8 <=> Cobyrinate in the cytoplasm. precorrin-8X methylmutase (EC 5.4.1.2), encoded by JONANDRAFT_RS00280.
- 2 S-Adenosyl-L-methionine + Coproporphyrinogen III => 2 CO2 + 2 5-Deoxyadenosine + 2 L-methionine + Protoporphyrinogen IX in the cytoplasm. Oxygen Independent coproporphyrinogen-III oxidase (EC 1.3.99.22), no gene assigned.
- ATP + Cob(I)yrinate a,c diamide + H+ => Adenosyl cobyrinate diamide + triphosphate(5-) in the cytoplasm. cob(I)yrinic acid a,c-diamide adenosyltransferase (EC 2.5.1.17), encoded by JONANDRAFT_RS00265.
- Adenosyl cobyrinate diamide + 4 ATP + 4 L-glutamine + 4 H2O => adenosyl-cobyric acid + 4 ADP + 4 L-glutamate + 4 H+ + 4 phosphate in the cytoplasm. adenosylcobyric acid synthase (glutamine-hydrolysing) (EC 6.3.5.10), encoded by JONANDRAFT_RS01685.
- adenosyl-cobyric acid + 1-Aminopropan-2-ol + ATP => Adenosyl cobinamide + ADP + H+ + phosphate in the cytoplasm. adenosylcobinamide-phosphate synthase (EC 6.3.1.10), encoded by JONANDRAFT_RS01690.
- adenosyl-cobyric acid + D-1-Aminopropan-2-ol O-phosphate + ATP => Adenosyl cobinamide phosphate + ADP + H+ + phosphate in the cytoplasm. adenosylcobinamide-phosphate synthase (EC 6.3.1.10), encoded by JONANDRAFT_RS01690.
- S-Adenosyl-L-methionine + Precorrin 3B => S-Adenosyl-L-homocysteine + 3 H+ + Precorrin 4 in the cytoplasm. precorrin-3B C17-methyltransferase (EC 2.1.1.131), encoded by JONANDRAFT_RS00305.
- S-Adenosyl-L-methionine + Precorrin 1 <=> S-Adenosyl-L-homocysteine + dihydrosirohydrochlorin in the cytoplasm. S adenosyl L methionine precorrin 1 C methyltransferase, encoded by JONANDRAFT_RS00320.
- S-Adenosyl-L-methionine + Uroporphyrinogen III <=> S-Adenosyl-L-homocysteine + H+ + Precorrin 1 in the cytoplasm. S adenosyl L methionine uroporphyrinogen III C methyltransferase, encoded by JONANDRAFT_RS00320.
- S-Adenosyl-L-methionine + dihydrosirohydrochlorin => S-Adenosyl-L-homocysteine + H+ + Precorrin 3 A in the cytoplasm. precorrin-2 C20-methyltransferase (EC 2.1.1.130), encoded by JONANDRAFT_RS00275.
- S-Adenosyl-L-methionine + Precorrin 4 => S-Adenosyl-L-homocysteine + H+ + Precorrin 5 in the cytoplasm. precorrin-4 C11-methyltransferase (EC 2.1.1.133), encoded by JONANDRAFT_RS00295.
- H+ + Precorrin 8 => Hydrogenobyrinate in the cytoplasm. precorrin-8X methylmutase (EC 5.4.1.2), encoded by JONANDRAFT_RS00280.
- N1-(5-Phospho-alpha-D-ribosyl)-5,6-dimethylbenzimidazole + H2O => phosphate + N1-(alpha-D-ribosyl)-5,6-dimethylbenzimidazole in the cytoplasm. alpha-ribazole 5-phosphate phosphatase (EC 3.1.3.-), no gene assigned.
- Co2+ + sirohydrochlorin => cobalt-precorrin 2 + H+ in the cytoplasm. sirohydrochlorin cobaltochelatase, irreversible (EC 4.99.1.3), encoded by JONANDRAFT_RS00270.
- S-Adenosyl-L-methionine + cobalt-precorrin 2 => S-Adenosyl-L-homocysteine + cobalt-precorrin 3 + H+ in the cytoplasm. precorrin-2 C20-methyltransferase (EC 2.1.1.130), encoded by JONANDRAFT_RS00275.
- S-Adenosyl-L-methionine + cobalt-precorrin 3 => S-Adenosyl-L-homocysteine + cobalt-precorrin 4 in the cytoplasm. precorrin-3B C17-methyltransferase (EC 2.1.1.131), encoded by JONANDRAFT_RS00305.
- S-Adenosyl-L-methionine + cobalt-precorrin 4 => S-Adenosyl-L-homocysteine + cobalt-precorrin 5 + H+ in the cytoplasm. precorrin-4 C11-methyltransferase (EC 2.1.1.133), encoded by JONANDRAFT_RS00295.
- Fe2+ + sirohydrochlorin => 3 H+ + Siroheme in the cytoplasm. sirohydrochlorin ferrochelatase (EC 2.1.1.107, 1.3.1.76, 4.99.1.4), encoded by JONANDRAFT_RS00270.
- H+ + L-Threonine O-3-phosphate => D-1-Aminopropan-2-ol O-phosphate + CO2 in the cytoplasm. threonine-phosphate decarboxylase (EC 4.1.1.81), encoded by JONANDRAFT_RS01695.